Pathway: Other types of O-glycan biosynthesis - Solanum pennellii
KEGG pathway spen00514
Organism: Solanum pennellii (Eukaryotes > Plants > Eudicots > Nightshade family)
Genes are placed on KEGG's reference pathway by orthology. The organism may not use every step.
Class: Metabolism > Glycan biosynthesis and metabolism

O-linked glycosylation is the attachment of monosaccharides to the hydroxyl groups of amino acids, mostly serine and threonine, and is found in eukaryotes, archaea and bacteria. O-glycans exhibit diverse types of modifications where the innermost monosaccharide is N-acetylgalactosamine (map00512), mannose in mammals (map00515), and others (this map) including N-acetylglucosamine, fucose, glucose, galactose, mannose in yeast and arabinose in plants.

Reactions:
  GDP-L-fucose + [Protein]-L-serine <=> GDP + G13052 (R09295, EC 2.4.1.221). Catalysed by peptide-O-fucosyltransferase: 107014251, 107021718.
  UDP-N-acetyl-D-glucosamine + [Protein]-L-serine <=> UDP + G12573 (R09304, EC 2.4.1.255). Catalysed by protein O-GlcNAc transferase: 107020401, 107031172, 107031219.

Other genes on the map:
  107020574: peptidyl serine alpha-galactosyltransferase isoform X1 [K20781; EC 2.4.1.-]
  107003047: hydroxyproline O-arabinosyltransferase 3-like [K20782; EC 2.4.2.58]
  107026711: hydroxyproline O-arabinosyltransferase 1 [K20782; EC 2.4.2.58]
  107015600: arabinosyltransferase RRA3-like [K20783; EC 2.4.2.-]
  107028822: arabinosyltransferase XEG113 [K20784; EC 2.4.2.-]
